# Carbohydrate metabolism > nucleotide sugar biosynthesis > UDP-D-glucuronic acid biosynthesis > myo-inositol oxidation pathway (MIOP)

Organism: Marchantia polymorpha
Source: MapMan bin assignment (MapMan store resource 538)

Carbohydrate metabolism > nucleotide sugar biosynthesis > UDP-D-glucuronic acid biosynthesis > myo-inositol oxidation pathway (MIOP) > D-glucuronic acid kinase (1):
- mapoly0023s0058

Carbohydrate metabolism > nucleotide sugar biosynthesis > UDP-D-glucuronic acid biosynthesis > myo-inositol oxidation pathway (MIOP) > multifunctional UDP-monosaccharide pyrophosphorylase (1):
- mapoly0020s0171

Identifier: 3.13.3.2
Parent bin: Carbohydrate metabolism > nucleotide sugar biosynthesis > UDP-D-glucuronic acid biosynthesis
Child terms with annotated genes: Carbohydrate metabolism > nucleotide sugar biosynthesis > UDP-D-glucuronic acid biosynthesis > myo-inositol oxidation pathway (MIOP) > D-glucuronic acid kinase (1); Carbohydrate metabolism > nucleotide sugar biosynthesis > UDP-D-glucuronic acid biosynthesis > myo-inositol oxidation pathway (MIOP) > multifunctional UDP-monosaccharide pyrophosphorylase (1)
